Organism: Pisum sativum

Inferred computationally, by protein orthology, from the curated rice pathway; names of forms and residue numbers follow that pathway's proteins.

Steps, following the curated links (steps without a link are placed after those that make their inputs):

(1) Tyrosine aminotransferase
L-Tyr + 2OG -> L-Glu + HPP
Takes place in: cytosol
Catalyst: Psat4g136560, L-tyrosine:2-oxoglutarate transaminase activity (EC 2.6.1.5)
Where:
  L-Tyr = L-tyrosine zwitterion
  2OG = 2-oxoglutarate(2-)
  L-Glu = L-glutamate(1-)
  HPP = 3-(4-hydroxyphenyl)pyruvate
Leads to: step 2

(2) Conversion of HPP to HGTA
HPP + O2 -> CO2 + HGTA
Takes place in: cytosol
Catalyst: Psat2g017880, 4-hydroxyphenylpyruvate dioxygenase activity (EC 1.13.11.27)
Where:
  HGTA = homogentisate
Leads to: step 3

(3) Homogentisate 1,2-dioxygenase
O2 + HGTA -> 4MAA
Takes place in: cytosol
Catalyst: Psat4g138640, homogentisate 1,2-dioxygenase activity (EC 1.13.11.5)
Where:
  4MAA = 4-maleylacetoacetate
Leads to: step 4

(4) Maleylacetoacetate isomerase
4MAA -> 4FAA
Takes place in: cytosol
Catalyst: Homologues of glutathione S-transferase / maleylacetoacetate isomerase, maleylacetoacetate isomerase activity (EC 5.2.1.2)
Where:
  4FAA = 4-fumarylacetoacetate(2-)
  Homologues of glutathione S-transferase / maleylacetoacetate isomerase = any of Psat4g002040, Psat2g129360
Leads to: step 5

(5) Fumarylacetoacetase
H2O + 4FAA -> fumarate + ACA
Takes place in: mitochondrion
Catalyst: fumarylacetoacetase, fumarylacetoacetase activity (EC 3.7.1.2)
Where:
  fumarate = fumaric acid
  ACA = acetoacetic acid
  fumarylacetoacetase = any of Psat4g026320, Psat1g176520

(6) Tyrosine aminotransferase
L-Tyr [plastid] + 2OG [plastid stroma] -> L-Glu [plastid stroma] + p-hydroxyphenylpyruvate [plastid]
Catalyst: Psat7g053000 [plastid], L-tyrosine:2-oxoglutarate transaminase activity (EC 2.6.1.5)
Where:
  p-hydroxyphenylpyruvate = 4-hydroxyphenylpyruvic acid

Genes (8): Psat1g176520, Psat2g017880, Psat2g129360, Psat4g002040, Psat4g026320, Psat4g136560, Psat4g138640, Psat7g053000

These steps make up the pathway: tyrosine degradation I
Plant Reactome R-PSA-1119506

Parent pathway: Amino acid catabolism